Alanine and Aspartate Metabolism in Trichococcus pasteurii DSM 2381
Subsystem of EMBL GEMs Trichococcus pasteurii DSM 2381, a genome-scale metabolic model of Trichococcus pasteurii DSM 2381. It holds 7 reactions and 10 genes.
The model file names no subsystems; reactions are grouped by the subsystem or pathway that their identifiers have in BiGG, VMH, KEGG or MetaCyc, so a group may be only a fragment of its pathway.

1. Alanine racemase, EC 5.1.1.1
   L-Alanine <-> D-Alanine  (cytosol)
   Genes: WP_086943781.1

2. L-alanine transaminase, EC 2.6.1.2
   2-Oxoglutarate + L-Alanine <-> L-Glutamate + Pyruvate  (cytosol)
   Genes: WP_086942148.1

3. Aspartate transaminase, EC 2.6.1.1
   2-Oxoglutarate + L-Aspartate <-> L-Glutamate + Oxaloacetate  (cytosol)
   Genes: WP_086941547.1 or WP_086942014.1 or WP_086942161.1 or WP_086942305.1

4. E L-alanine-alpha-keto acid aminotransferase, EC 2.6.1.12
   L-Alanine + Oxaloacetate <-> L-Aspartate + Pyruvate  (cytosol)
   Genes: WP_086942014.1

5. Asparagine synthase (glutamine-hydrolysing), EC 6.3.5.4
   L-Aspartate + ATP + L-Glutamine + H2O -> AMP + L-Asparagine + L-Glutamate + H+ + Diphosphate  (cytosol)
   Genes: WP_086942875.1 or WP_086943727.1

6. L-asparaginase, EC 3.5.1.38
   L-Asparagine + H2O -> L-Aspartate + Ammonium  (cytosol)
   Genes: WP_086942411.1

7. L-aspartase, EC 4.3.1.1
   L-Aspartate -> Fumarate + Ammonium  (cytosol)
   Genes: WP_086942030.1